beta-Lactam resistance - Cupriavidus pinatubonensis JMP134
KEGG pathway reu01501
Organism: Cupriavidus pinatubonensis JMP134 (Prokaryotes > Bacteria > Betaproteobacteria > Cupriavidus)
The steps and any description are KEGG's general ones. This genome's genes are matched to them by orthology.
Class: Human Diseases > Drug resistance: antimicrobial

[Interactions and regulation (reference wiring, genes placed by orthology)]
Reut_A1684 [penP] inhibits beta-Lactam antibiotics.
beta-Lactam antibiotics inhibits Reut_A1773 [mrcA] group (Reut_A1773 [mrcA], Reut_A3136 [mrcA], Reut_B3673 [mrcA], Reut_B4875 [mrcA]), Reut_A0079 [mrdA], Reut_A2985 [ftsI] and the complex of Reut_A0752 [acrB] group (Reut_A0752 [acrB], Reut_A1816 [acrB], Reut_A3062 [acrB], Reut_A3441 [acrB], Reut_B4089 [acrB]) + Reut_A0753 [acrA] group (Reut_A0753 [acrA], Reut_A1817 [acrA], Reut_A3063 [acrA], Reut_A3440 [acrA], Reut_B4090 [acrA]) + Reut_A0749 [tolC] group (Reut_A0749 [tolC], Reut_B4354 [tolC], Reut_A0569 [oprM], Reut_A0925 [oprM], Reut_A1818 [oprM], Reut_A2023 [oprM], Reut_A3061 [oprM], Reut_A3442 [oprM], Reut_B4088 [oprM], Reut_B5237 [oprM], Reut_C6204 [oprM]).
beta-Lactam antibiotics indirectly activates Reut_A0191 [ampG].
Reut_A0191 [ampG] indirectly activates Reut_A2247 [nagZ].

[Genes]
Reut_A0191: Major facilitator superfamily MFS_1 [K08218]
Reut_A2247: Beta-N-acetylhexosaminidase [K01207; EC 3.2.1.52]
Reut_A1684: Beta-lactamase [K17836; EC 3.5.2.6]
Reut_A0753: Secretion protein HlyD [K03585]
Reut_A1817: Secretion protein HlyD [K03585]
Reut_A3063: Secretion protein HlyD [K03585]
Reut_A3440: Secretion protein HlyD [K03585]
Reut_B4090: Secretion protein HlyD [K03585]
Reut_A0752: Acriflavin resistance protein [K18138]
Reut_A1816: Acriflavin resistance protein [K18138]
Reut_A3062: Hydrophobe/amphiphile efflux-1 HAE1 [K18138]
Reut_A3441: Hydrophobe/amphiphile efflux-1 HAE1 [K18138]
Reut_B4089: Hydrophobe/amphiphile efflux-1 HAE1 [K18138]
Reut_A0569: RND efflux system, outer membrane lipoprotein, NodT [K18139]
Reut_A0925: RND efflux system, outer membrane lipoprotein, NodT [K18139]
Reut_A1818: RND efflux system, outer membrane lipoprotein, NodT [K18139]
Reut_A2023: RND efflux system, outer membrane lipoprotein, NodT [K18139]
Reut_A3061: RND efflux system, outer membrane lipoprotein, NodT [K18139]
Reut_A3442: RND efflux system, outer membrane lipoprotein, NodT [K18139]
Reut_B4088: RND efflux system, outer membrane lipoprotein, NodT [K18139]
Reut_B5237: RND efflux system, outer membrane lipoprotein, NodT [K18139]
Reut_C6204: RND efflux system, outer membrane lipoprotein, NodT [K18139]
Reut_A0749: Type I secretion outer membrane protein, TolC [K12340]
Reut_B4354: Outer membrane efflux protein [K12340]
Reut_A1773: Glycosyl transferase, family 51:Penicillin-binding protein, transpeptidase [K05366; EC 2.4.99.28, 3.4.16.4]
Reut_A3136: Penicillin-binding protein 1A [K05366; EC 2.4.99.28, 3.4.16.4]
Reut_B3673: Penicillin-binding protein 1A [K05366; EC 2.4.99.28, 3.4.16.4]
Reut_B4875: Peptidoglycan glycosyltransferase [K05366; EC 2.4.99.28, 3.4.16.4]
Reut_A0079: cell elongation-specific peptidoglycan D,D-transpeptidase [K05515; EC 3.4.16.4]
Reut_A2985: peptidoglycan synthetase FtsI [K03587; EC 3.4.16.4]
